Pathway: O-Antigen nucleotide sugar biosynthesis - Dehalogenimonas etheniformans
KEGG pathway deth00541
Organism: Dehalogenimonas etheniformans (Prokaryotes > Bacteria > Chloroflexota > Dehalogenimonas)
The steps and any description are KEGG's general ones. This genome's genes are matched to them by orthology.
Only part of this genome's gene assignments is listed here.
Class: Metabolism > Glycan biosynthesis and metabolism

## UDP-GalNAcA biosynthesis, UDP-GlcNAc => UDP-GalNAcA (module M01036, complete in this genome)
Step 1: UDP-N-acetyl-alpha-D-glucosamine => UDP-N-acetyl-2-amino-2-deoxy-D-glucuronate. UDP-N-acetyl-alpha-D-glucosamine + 2 NAD+ + H2O <=> UDP-N-acetyl-2-amino-2-deoxy-D-glucuronate + 2 NADH + 2 H+ (R00421, EC 1.1.1.136). Catalysed by UDP-N-acetyl-D-glucosamine/UDP-N-acetyl-D-galactosamine dehydrogenase: HX448_05385.
Step 2: UDP-N-acetyl-2-amino-2-deoxy-D-glucuronate <=> UDP-N-acetyl-D-galactosaminuronic acid (R08706, EC 5.1.3.45). Catalysed by UDP-N-acetylglucosamine/UDP-N-acetyl-alpha-D-glucosaminouronate 4-epimerase: HX448_05390.
Step 3: From the substrate of step 1: UDP-N-acetyl-alpha-D-glucosamine <=> UDP-N-acetyl-D-galactosamine (R00418, EC 5.1.3.7). Catalysed by UDP-N-acetylglucosamine/UDP-N-acetyl-alpha-D-glucosaminouronate 4-epimerase: HX448_05390.
Step 4: UDP-N-acetyl-D-galactosamine => UDP-N-acetyl-D-galactosaminuronic acid. UDP-N-acetyl-D-galactosamine + 2 NAD+ + H2O <=> UDP-N-acetyl-D-galactosaminuronic acid + 2 NADH + 2 H+ (R06894, EC 1.1.1.-). Catalysed by UDP-N-acetyl-D-glucosamine/UDP-N-acetyl-D-galactosamine dehydrogenase: HX448_05385.

## Further reactions
D-Glucose 1-phosphate => dTDP-glucose. dTTP + D-Glucose 1-phosphate <=> Diphosphate + dTDP-glucose (R02328, EC 2.7.7.24). Catalysed by UDP-N-acetylglucosamine diphosphorylase / glucose-1-phosphate thymidylyltransferase / UDP-N-acetylgalactosamine diphosphorylase / glucosamine-1-phosphate N-acetyltransferase / galactosamine-1-phosphate N-acetyltransferase: HX448_07245.
D-Mannose 1-phosphate <=> GDP-mannose. GTP + D-Mannose 1-phosphate <=> Diphosphate + GDP-mannose (R00885, EC 2.7.7.13). Catalysed by mannose-1-phosphate guanylyltransferase: HX448_07295.
D-Glucose 1-phosphate <=> UDP-glucose. UTP + D-Glucose 1-phosphate <=> Diphosphate + UDP-glucose (R00289, EC 2.7.7.9). Catalysed by UTP--glucose-1-phosphate uridylyltransferase: HX448_04070.
N-Acetyl-alpha-D-glucosamine 1-phosphate => UDP-N-acetyl-alpha-D-glucosamine. UTP + N-Acetyl-alpha-D-glucosamine 1-phosphate <=> Diphosphate + UDP-N-acetyl-alpha-D-glucosamine (R00416, EC 2.7.7.23). Catalysed by bifunctional UDP-N-acetylglucosamine pyrophosphorylase / glucosamine-1-phosphate N-acetyltransferase: HX448_07245.

## Modules complete in this genome
UDP-GalNAcA biosynthesis, UDP-GlcNAc => UDP-GalNAcA (M01036)
